One subsystem of EMBL GEMs Marivita cryptomonadis CL SK44, a genome-scale metabolic model of Marivita cryptomonadis CL SK44: 10 reactions and 12 genes.
The model file names no subsystems; reactions are grouped by the subsystem or pathway that their identifiers have in BiGG, VMH, KEGG or MetaCyc, so a group may be only a fragment of its pathway.

- Acetate + ATP ⇌ Acetyl phosphate + ADP in the cytosol. Acetate kinase (EC 2.7.2.15), encoded by MCRY_RS01395 [WP_085627663_1].
- Acetyl-CoA + Phosphate ⇌ Acetyl phosphate + CoA in the cytosol. Phosphotransacetylase (EC 2.3.1.8), encoded by MCRY_RS01400 [WP_085627664_1].
- Acetate + ATP + CoA → Acetyl-CoA + AMP + Diphosphate in the cytosol. Acetyl-CoA synthetase (EC 6.2.1.1), encoded by MCRY_RS10620 [WP_085629606_1].
- Reduced glutathione + D-Lactaldehyde + NAD+ ⇌ H+ + (R)-S-Lactoylglutathione + NADH in the cytosol. D-Lactaldehyde NAD+ oxidoreductase (glutathione-formylating), encoded by MCRY_RS02365 [WP_085627878_1].
- D-Lactate + NAD+ ⇌ H+ + NADH + Pyruvate in the cytosol. D-lactate dehydrogenase (EC 1.1.1.28), encoded by dld [WP_085630499_1].
- CoA + H+ + Pyruvate + Flavodoxin (oxidized) - obsolete → Acetyl-CoA + CO2 + Flavodoxin (reduced) - obsolete in the cytosol. Pyruvate flavodoxin oxidoreductase (EC 1.2.7.-, 1.2.7.1), encoded by MCRY_RS03680 [WP_085628120_1] and MCRY_RS14705 [WP_085631210_1].
- H+ + Pyruvate → Acetaldehyde + CO2 in the cytosol. Pyruvate decarboxylase (EC 4.1.1.1), encoded by MCRY_RS15910 [WP_085631681_1].
- Acetaldehyde + H+ + NADH → Ethanol + NAD+ in the cytosol. Alcohol dehydrogenase  reverse rxn  acetaldehyde   ethanol (EC 1.1.1.71), encoded by MCRY_RS01265 [WP_085627767_1] or ccrA [WP_085628070_1] or acuI [WP_085632770_1].
- Ethanol + NAD+ ⇌ Acetaldehyde + H+ + NADH in the cytosol. Alcohol dehydrogenase (ethanol) (EC 1.1.1.71), encoded by MCRY_RS01265 [WP_085627767_1] or MCRY_RS02365 [WP_085627878_1] or ccrA [WP_085628070_1] or acuI [WP_085632770_1].
- H+ + Oxaloacetate → CO2 + Pyruvate in the cytosol. Oxaloacetate decarboxylase (EC 4.1.1.3), encoded by WP_085632294.1.

Subsystem: Pyruvate metabolism